Organism: Cucumis sativus L.
Source: MapMan bin assignment (PLAZA 5.0)

Genes assigned to this bin (2):
- CsaV3_6G044600
- CsaV3_7G028040

MapMan bin: Chromatin organisation > post-translational histone modification > histone lysine methylation > COMPASS histone trimethylation complex > component WDR5
Identifier: 12.3.3.1.3
Parent bin: Chromatin organisation > post-translational histone modification > histone lysine methylation > COMPASS histone trimethylation complex
